Protein homeostasis > proteolysis > threonine-type peptidase activities > T3-class gamma-glutamyl transpeptidase (GGT)
Tripterygium wilfordii, MapMan bin assignment (PLAZA 5.0)

Identifier: 19.4.4.1
Parent bin: Protein homeostasis > proteolysis > threonine-type peptidase activities

Genes assigned to this bin (2):
- TWI74G1427
- TWI32G0441
